# Nucleotide metabolism > deoxynucleotides > catabolism

Organism: Cenchrus purpureus
Source: MapMan bin assignment (PLAZA 5.0)

Nucleotide metabolism > deoxynucleotides > catabolism > dCMP deaminase (3):
GWHGAORA026508, GWHGAORA054855, GWHGAORA054845

Nucleotide metabolism > deoxynucleotides > catabolism > deoxyuridine triphosphatase (DUT) (3):
GWHGAORA019131, GWHGAORA019118, GWHGAORA051481

Nucleotide metabolism > deoxynucleotides > catabolism > deoxyguanidine triphosphatase (VEN4) (2):
- GWHGAORA033280
- GWHGAORA041704

Identifier: 6.3.3
Parent bin: Nucleotide metabolism > deoxynucleotides
Child terms with annotated genes: Nucleotide metabolism > deoxynucleotides > catabolism > dCMP deaminase (3); Nucleotide metabolism > deoxynucleotides > catabolism > deoxyuridine triphosphatase (DUT) (3); Nucleotide metabolism > deoxynucleotides > catabolism > deoxyguanidine triphosphatase (VEN4) (2)
